Organism: Microvirgula aerodenitrificans. Proteins placed by automatic annotation (unreviewed entries).

Sub-pathway: menaquinol from 1,4-dihydroxy-2-naphthoate
Step 2 of 2: demethylmenaquinone methyltransferase (EC 2.1.1.163); 2-methoxy-6-polyprenyl-1,4-benzoquinol methylase (EC 2.1.1.201). Genes: ubiE (DAI18_10045, A0A2S0PAB7)
  a 2-demethylmenaquinol + S-adenosyl-L-methionine = a menaquinol + S-adenosyl-L-homocysteine + H(+) [RHEA:42640]
  a 2-methoxy-6-(all-trans-polyprenyl)benzene-1,4-diol + S-adenosyl-L-methionine = a 5-methoxy-2-methyl-3-(all-trans-polyprenyl)benzene-1,4-diol + S-adenosyl-L-homocysteine + H(+) [RHEA:28286]

Not placed at a step:
Other members. Genes: DAI18_09180 (A0A2S0PF91)

Pathway: menaquinone biosynthesis (quinol/quinone metabolism) in Microvirgula aerodenitrificans.
